Organism: Hyperthermus butylicus DSM 5456, genome GCF_000015145.1 (Crenarchaeota); 4 of 5 orthologous groups of one pathway present.

- DeoD, Purine-nucleoside phosphorylase (COG0813; EC 2.4.2.1): HBUT_RS09990 (WP_267195216.1, 83 aa)
  (1) a purine D-ribonucleoside + phosphate = a purine nucleobase + alpha-D-ribose 1-phosphate. (2) a purine 2'-deoxy-D-ribonucleoside + phosphate = a purine nucleobase + 2-deoxy-alpha-D-ribose 1-phosphate
- XapA, Purine nucleoside phosphorylase (COG0005; EC 2.4.2.1): HBUT_RS00115 (WP_011821217.1, 274 aa)
  (1) a purine D-ribonucleoside + phosphate = a purine nucleobase + alpha-D-ribose 1-phosphate. (2) a purine 2'-deoxy-D-ribonucleoside + phosphate = a purine nucleobase + 2-deoxy-alpha-D-ribose 1-phosphate
- Apt, Adenine/guanine phosphoribosyltransferases (COG0503; EC 2.4.2.7): HBUT_RS01575 (WP_153801354.1, 251 aa), HBUT_RS03805 (WP_011821899.1, 243 aa)
  AMP + diphosphate = 5-phospho-alpha-D-ribose 1-diphosphate + adenine
- Hpt1, Hypoxanthine phosphoribosyltransferase (COG2236; EC  2.4.2.8;EC 2.4.2.22): HBUT_RS00420 (WP_011821273.1, 228 aa), HBUT_RS02515 (WP_011821663.1, 206 aa)
  IMP + diphosphate = hypoxanthine + 5-phospho-alpha-D-ribose 1-diphosphate; XMP + diphosphate = xanthine + 5-phospho-alpha-D-ribose 1-diphosphate
Not found in this genome: HptA (COG0634)

Pathway or system: Purine salvage.
